One subsystem of EMBL GEMs Lactobacillus secaliphilus DSM 17896, a genome-scale metabolic model of Lactobacillus secaliphilus DSM 17896: 18 reactions and 24 genes.
The model file names no subsystems; reactions are grouped by the subsystem or pathway that their identifiers have in BiGG, VMH, KEGG or MetaCyc, so a group may be only a fragment of its pathway.

1. Alcohol dehydrogenase (ethanol, NADP), EC 1.1.1.1, 1.1.1.184, 1.1.1.2
   Ethanol + NADP+ ⇌ Acetaldehyde + H+ + NADPH  (cytosol)
   Genes: WP_057741567.1 or WP_057741596.1

2. Enolase, EC 4.2.1.11
   D-Glycerate 2-phosphate ⇌ H2O + Phosphoenolpyruvate  (cytosol)
   Genes: WP_057739706.1

3. Pyruvate kinase, EC 2.7.1.40
   ADP + H+ + Phosphoenolpyruvate → ATP + Pyruvate  (cytosol)
   Genes: WP_057741095.1

4. L-lactate dehydrogenase, EC 1.1.1.27
   L-Lactate + NAD+ ⇌ H+ + NADH + Pyruvate  (cytosol)
   Genes: WP_057741004.1 or WP_057741013.1

5. Pyruvate dehydrogenase, EC 2.3.1.12
   CoA + NAD+ + Pyruvate → Acetyl-CoA + CO2 + NADH  (cytosol)
   Genes: (WP_057740963.1 and WP_057740964.1 and WP_083487260.1) or (WP_057740961.1 and WP_057740963.1 and WP_057740964.1 and WP_083487260.1)

6. Phosphoenolpyruvate synthase, EC 2.7.9.2
   ATP + H2O + Pyruvate → AMP + 2 H+ + Phosphoenolpyruvate + Phosphate  (cytosol)
   Genes: WP_057741337.1

7. Glucose 6 phosphate isomerase, EC 5.3.1.9
   Beta D glucose 6 phosphate ⇌ D-Fructose 6-phosphate  (cytosol)

8. Glucose-6-phosphate isomerase, EC 5.3.1.9
   D-Glucose 6-phosphate ⇌ D-Fructose 6-phosphate  (cytosol)
   Genes: WP_057739648.1

9. Glycine-cleavage complex, EC 1.8.1.4
   NAD+ + Dihydrolipolprotein → H+ + NADH + Lipoylprotein  (cytosol)
   Genes: WP_057740964.1

10. Phosphoglycerate mutase, EC 5.4.2.12
   D-Glycerate 2-phosphate ⇌ 3-Phospho-D-glycerate  (cytosol)
   Genes: WP_057740348.1 or WP_057740835.1 or WP_057741924.1 or WP_057742360.1

11. Phosphoglycerate kinase, EC 2.7.2.3
   3-Phospho-D-glycerate + ATP ⇌ 3-Phospho-D-glyceroyl phosphate + ADP  (cytosol)
   Genes: WP_057739708.1

12. Glyceraldehyde-3-phosphate dehydrogenase, EC 1.2.1.59
   Glyceraldehyde 3-phosphate + NAD+ + Phosphate ⇌ 3-Phospho-D-glyceroyl phosphate + H+ + NADH  (cytosol)
   Genes: WP_057739710.1

13. Triose-phosphate isomerase, EC 5.3.1.1
   Dihydroxyacetone phosphate ⇌ Glyceraldehyde 3-phosphate  (cytosol)
   Genes: WP_057739708.1 or WP_057739935.1

14. Glucose-6-phosphate phosphatase, EC 3.1.3.9
   D-Glucose 6-phosphate + H2O → D-Glucose + Phosphate  (cytosol)
   Genes: WP_057742419.1

15. Hexokinase (D-glucose:ATP), EC 2.7.1.2
   ATP + D-Glucose → ADP + D-Glucose 6-phosphate + H+  (cytosol)
   Genes: WP_057740179.1 or WP_057740532.1 or WP_057740727.1

16. Glycogen phosphorylase
   Glycogen + Phosphate → D-Glucose 1-phosphate  (cytosol)

17. Glucose-1-phosphate adenylyltransferase, EC 2.7.7.27
   ATP + D-Glucose 1-phosphate + H+ → ADPglucose + Diphosphate  (cytosol)
   Genes: WP_057739726.1

18. Glycogen synthase (ADPGlc), EC 2.4.1.21
   ADPglucose → ADP + Glycogen + H+  (cytosol)

Subsystem: Glycolysis / Gluconeogenesis